Organism: Eucalyptus grandis
Source: MapMan bin assignment (MapMan 3, Phytozome 201)

Genes assigned to this bin (23):
LOC104440802, LOC104426085, LOC104424669, EUGRSUZ_L02776, EUGRSUZ_K00842, LOC104454564, LOC104418738, EUGRSUZ_B01113, LOC104421183, LOC104445363, EUGRSUZ_E03472, XM_030653713.1, LOC104424660, LOC104420863, LOC104453200, LOC104453199, LOC104442138, XM_030634655.1, LOC104456021, LOC104441453, LOC104433341, EUGRSUZ_B03521, LOC104453857

Further genes annotated to more specific terms (6):
LOC104422420, EUGRSUZ_K03001, EUGRSUZ_F01725, LOC104448906, LOC104425766, XM_030624558.1

MapMan bin: lipid metabolism > 'exotics' (steroids, squalene etc) > sphingolipids
Identifier: 11.8.1
Parent bin: lipid metabolism > 'exotics'(steroids, squalene etc)
Child terms with annotated genes: lipid metabolism > 'exotics' (steroids, squalene etc) > sphingolipids > ceramidase (5); lipid metabolism > 'exotics' (steroids, squalene etc) > sphingolipids > serine C-palmitoyltransferase (1)
